Oxidative phosphorylation - Minicystis rosea
KEGG pathway mrm00190
Organism: Minicystis rosea (Prokaryotes > Bacteria > Myxococcota > Minicystis)
Projected from a reference pathway through KEGG orthologs, so not all of it need apply to this organism.
Class: Metabolism > Energy metabolism

Reactions:
  Succinate + Quinone => Fumarate + Hydroquinone. Quinone + Succinate <=> Hydroquinone + Fumarate (R02164, EC 1.3.5.1). Catalysed by succinate dehydrogenase flavoprotein subunit: A7982_06387, A7982_09263; succinate dehydrogenase iron-sulfur subunit: A7982_06386, A7982_09262; succinate dehydrogenase cytochrome b subunit: A7982_12675, A7982_09264, A7982_00408.
  Ubiquinone + NADH + H+ => Ubiquinol + NAD+. Ubiquinone + NADH + H+ + 4 H+ <=> Ubiquinol + NAD+ + 4 H+ (R11945, EC 7.1.1.2). Catalysed by NADH-quinone oxidoreductase subunit A: A7982_09856, A7982_10448; NADH-quinone oxidoreductase subunit B: A7982_10449, A7982_09857; NADH-quinone oxidoreductase subunit C: A7982_09858, A7982_10450; NADH-quinone oxidoreductase subunit D: A7982_09859, A7982_10451; NADH-quinone oxidoreductase subunit E: A7982_04846; NADH-quinone oxidoreductase subunit F: A7982_04845; NADH-quinone oxidoreductase subunit G: A7982_10453; NADH-quinone oxidoreductase subunit H: A7982_08780, A7982_10454; NADH-quinone oxidoreductase subunit I: A7982_10455; NADH-quinone oxidoreductase subunit J: A7982_04844; NADH-quinone oxidoreductase subunit K: A7982_10010, A7982_04843; NADH-quinone oxidoreductase subunit L: A7982_04842, A7982_08860; NADH-quinone oxidoreductase subunit M: A7982_04841, A7982_08859; NADH-quinone oxidoreductase subunit N: A7982_04840, A7982_08858; NAD(P)H-quinone oxidoreductase subunit 6: A7982_10009; NAD(P)H-quinone oxidoreductase subunit I: A7982_10007.

Other genes on the map:
  A7982_03693: NADH dehydrogenase [K03885; EC 1.6.5.9]
  A7982_12609: NADH dehydrogenase [K03885; EC 1.6.5.9]
  A7982_03466: Heme O synthase, protoheme IX farnesyltransferase [K02257; EC 2.5.1.141]
  A7982_01183: Cytochrome c oxidase polypeptide IV [K02277; EC 7.1.1.9]
  A7982_05010: Cytochrome c oxidase polypeptide IV [K02277; EC 7.1.1.9]
  A7982_01679: Hypothetical protein [K02277; EC 7.1.1.9]
  A7982_05011: Cytochrome c oxidase polypeptide III [K02276; EC 7.1.1.9]
  A7982_01184: Cytochrome c oxidase polypeptide III [K02276; EC 7.1.1.9]
  A7982_01678: Cytochrome c oxidase polypeptide III [K02276; EC 7.1.1.9]
  A7982_05012: Cytochrome c oxidase polypeptide I [K02274; EC 7.1.1.9]
  A7982_01185: Cytochrome c oxidase polypeptide I [K02274; EC 7.1.1.9]
  A7982_01676: Cytochrome c oxidase polypeptide I [K02274; EC 7.1.1.9]
  A7982_05014: Cytochrome c oxidase polypeptide II [K02275; EC 7.1.1.9]
  A7982_01186: Cytochrome c oxidase polypeptide II [K02275; EC 7.1.1.9]
  A7982_01675: Cytochrome c oxidase polypeptide II [K02275; EC 7.1.1.9]
  A7982_00307: Heme A synthase, cytochrome oxidase biogenesis protein Cox15-CtaA [K02259; EC 1.17.99.9]
  A7982_02023: Cytochrome c oxidase subunit CcoN [K15862; EC 7.1.1.9]
  A7982_02022: Hypothetical protein [K00407]
  A7982_02021: Cytochrome c oxidase subunit CcoP [K00406]
  A7982_07115: putative Cytochrome bd2, subunit I [K00425; EC 7.1.1.7]
  A7982_07116: putative Cytochrome bd2, subunit II [K00426; EC 7.1.1.7]
  A7982_05013: Cytochrome c oxidase polypeptide II [K08738]
  A7982_09846: ATP synthase alpha chain [K02111; EC 7.1.2.2, 7.2.2.1]
  A7982_00562: ATP synthase beta chain [K02112; EC 7.1.2.2, 7.2.2.1]
  A7982_09847: ATP synthase gamma chain [K02115]
  A7982_09845: ATP synthase delta chain [K02113]
  A7982_00561: ATP synthase epsilon chain [K02114]
  A7982_09786: ATP synthase F0 sector subunit a [K02108]
  A7982_09843: ATP synthase F0 sector subunit b' [K02109]
  A7982_09844: ATP synthase F0 sector subunit b [K02109]
  A7982_09785: ATP synthase F0 sector subunit c [K02110]
  A7982_05903: Inorganic pyrophosphatase [K01507; EC 3.6.1.1]
  A7982_00125: Inorganic pyrophosphatase [K01507; EC 3.6.1.1]
  A7982_00793: Inorganic pyrophospatase PpaX [K06019; EC 3.6.1.1]
  A7982_10135: Polyphosphate kinase [K00937; EC 2.7.4.1]
  A7982_00060: UDP-galactose-lipid carrier transferase [K22468; EC 2.7.4.34]

Compounds on the reference map, across all species:
H2O; ATP; NAD+; NADH; Oxygen; ADP; Orthophosphate; Diphosphate; Succinate; H+; Fumarate; Triphosphate

Modules complete in this genome:
  Cytochrome c oxidase, cbb3-type (M00156)
  NADH:quinone oxidoreductase, prokaryotes (M00144)
  Cytochrome c oxidase, prokaryotes (M00155)
  F-type ATPase, prokaryotes and chloroplasts (M00157)
